Organism: Rattus norvegicus

Ligands in cell-cell communication lists:
- C4a: listed by ConnectomeDB2025; inferred from the human pair; PMID 28973891
- F2 (Prothrombin): listed by ConnectomeDB2025; inferred from the human pair; PMID 10978167
- Plg (Plasminogen): listed by ConnectomeDB2025; inferred from the human pair; PMID 10978167

Receptor: F2r
Protein name: Proteinase-activated receptor 1